Pyridoxal 5'-phosphate biosynthesis in Paenibacillus sabinae T27

Class: Cofactor biosynthesis. Proteins placed by automatic annotation (unreviewed entries).

Member: pyridoxal 5'-phosphate synthase (glutamine hydrolyzing) (EC 4.3.3.6). Genes: pdxS (PSAB_00375, X4ZT16)
  aldehydo-D-ribose 5-phosphate + D-glyceraldehyde 3-phosphate + L-glutamine = pyridoxal 5'-phosphate + L-glutamate + phosphate + 3 H2O + H(+) [RHEA:31507]
Member: pyridoxal 5'-phosphate synthase (glutamine hydrolyzing) (EC 4.3.3.6); glutaminase (EC 3.5.1.2). Genes: pdxT (PSAB_00380, X4ZDZ2)
  aldehydo-D-ribose 5-phosphate + D-glyceraldehyde 3-phosphate + L-glutamine = pyridoxal 5'-phosphate + L-glutamate + phosphate + 3 H2O + H(+) [RHEA:31507]
  L-glutamine + H2O = L-glutamate + NH4(+) [RHEA:15889]
